Coenzyme metabolism > prenylquinone biosynthesis > solanesyl diphosphate synthase activities
Solanum lycopersicum, MapMan bin assignment (PLAZA 5.0)

Identifier: 7.8.2
Parent bin: Coenzyme metabolism > prenylquinone biosynthesis
Child terms with annotated genes: Coenzyme metabolism > prenylquinone biosynthesis > solanesyl diphosphate synthase activities > solanesyl diphosphate synthase (SPS1/2) (1); Coenzyme metabolism > prenylquinone biosynthesis > solanesyl diphosphate synthase activities > trans-long-chain prenyl diphosphate synthase (PPPS) (1)

Coenzyme metabolism > prenylquinone biosynthesis > solanesyl diphosphate synthase activities > solanesyl diphosphate synthase (SPS1/2) (1):
- SppS (solanesyl diphosphate synthase)

Coenzyme metabolism > prenylquinone biosynthesis > solanesyl diphosphate synthase activities > trans-long-chain prenyl diphosphate synthase (PPPS) (1):
GPS
